glutamate removal from folates

Organism: Marchantia polymorpha
Source: MpolymorphaCyc enzyme list, placed on PMN pathways by enzyme name (computationally predicted pathway/genome database)

Steps:
1. a tetrahydrofolate + n-1 H2O => 5,6,7,8-tetrahydrofolate + n-1 L-glutamate (EC 3.4.19.9; RXN-3741)
   enzyme: Folatepolyglutamate(n), encoded by Mapoly0032s0037

Genes (1): Mapoly0032s0037

Identifier: PWY-2161B
Pathway class: Folate Biosynthesis
Evidence in the reference record: computational

Summary (from the reference record of this pathway):
General Background Folates are required in a variety of reactions (known as one-carbon metabolism) in both bacterial and mammalian tissues, where they act as carriers of one-carbon units in various oxidation states. These one-carbon units are utilized in the biosynthesis of various cellular components, including glycine, methionine, formylmethionine, thymidylate, pantothenate and purine nucleotides. During folate biosynthesis the enzyme EC 6.3.2.12, dihydrofolate synthase, adds an L-glutamate residue to 7,8-dihydropteroate, resulting in 7,8-dihydrofolate monoglutamate, also known as H2PteGlu1. This molecule in turn is reduced by dihydrofolate reductase to tetrahydropteroyl mono-L-glutamate (tetrahydrofolate, H4PteGlu1, or THF) (see superpathway of tetrahydrofolate biosynthesis and salvage). THF can then be converted to several other folate molecules [PMID 11501996] (see folate transformations I). However, most folate molecules are further modified in cells by successive additions of L-glutamate residues, forming folate polyglutamates (or folylpoly-γ-glutamates) (see folate polyglutamylation). Most of the glutamate residues are added by γ-carboxy-linked polyglutamylation via an amide linkage to the γ-carboxylate group of the folate or folate derivative. Since these isopeptide bonds are different from the more common α-carboxyl-linked amide bonds, they are not hydrolyzed by most peptidases or proteases. About This Pathway As vertebrates are not able to synthesize folate in vivo, they are absolutely dependent on nutritional sources, making folate a vitamin. Food folates exist mainly as the polyglutamylated forms N5-methyl-tetrahydrofolate (N5-methyl-H4PteGlun) and N10-formyl-tetrahydrofolate (N10-formyl-H4PteGlun) [PMID 405403]. In animals, during the absorption of food folates, which are usually polyglutamylated, the folate derivatives are hydrolyzed to a mono-glutamate level prior to transport by the enzyme EC 3.4.19.9, γ-glutamyl hydrolase. The monoglutamylated forms are then metabolized within the enterocyte into N5-methyl-tetrahydropteroyl mono-L-glutamate. This monoglutamyl folate coenzyme is the plasma form of the vitamin [PMID 13906633, 2736319], and is transported to peripheral tissues where it is demethylated by the vitamin B12-dependent EC 2.1.1.13, methionine synthase, to monoglutamyl tetrahydrofolate (H4PteGlu1). γ-Glutamyl hydrolases were characterized from multiple sources, and exhibit either endo- or exopeptidase activity, depending on the organism and tissue of origin [PMID 6547136]. In mammals they are often lysosomal with an acidic pH optimum [PMID 2174100]. The enzyme is often sulfhydryl and zinc dependent [PMID 2867095, 2341911], may be heavily glycosylated [PMID 1150668, 8343522], and has molecular mass between 50 and 150 kDa.
